L-kynurenine degradation in Dimorphilus gyrociliatus

Class: Amino-acid degradation. Proteins placed by automatic annotation (unreviewed entries).

Sub-pathway: kynurenate from L-kynurenine
Step 1 of 2: cysteine-S-conjugate beta-lyase (EC 4.4.1.13). Genes: DGYR_LOCUS2688 (A0A7I8VDK3)
  an S-substituted L-cysteine + H2O = a thiol + pyruvate + NH4(+) [RHEA:18121]

Not placed at a step:
Other members. Genes: DGYR_LOCUS2691 (A0A7I8VDG2)
